Organism: Cohnella lubricantis. Proteins placed by automatic annotation (unreviewed entries).

Sub-pathway: XMP from IMP
Step 1 of 1: IMP dehydrogenase (EC 1.1.1.205). Genes: guaB (H4Q31_10650, A0A841T906)
  IMP + NAD(+) + H2O = XMP + NADH + H(+) [RHEA:11708]

Pathway: XMP biosynthesis via de novo pathway (purine metabolism) in Cohnella lubricantis.
